Nucleotide metabolism > deoxynucleotides > salvage pathway > nucleoside diphosphate kinase
Miscanthus sinensis, MapMan bin assignment (PLAZA 5.0)

Identifier: 6.3.2.4
Parent bin: Nucleotide metabolism > deoxynucleotides > salvage pathway

Genes assigned to this bin (8):
Misin17G267100, Misin16G262900, Misin14G118000, Misin15G140000, Misin15G139700, Misin01G279500, Misin04G289900, Misin01G278200
